Toxoplasmosis - Vicugna pacos (alpaca)
KEGG pathway vpc05145
Organism: Vicugna pacos (alpaca) (Eukaryotes > Animals > Mammals > Artiodactyla)
Projected from a reference pathway through KEGG orthologs, so not all of it need apply to this organism.
Class: Human Diseases > Infectious disease: parasitic

Interactions and regulation (reference wiring, genes placed by orthology):
- Key: -> activation, -| inhibition, => induced expression, =| repressed expression, --- binding, -+- dissociation, ..> indirect effect, -/- lost interaction, ... state change.
- IFNG --- IFNGR1/IFNGR2
- IFNGR1/IFNGR2 --- JAK1/JAK2
- JAK1/JAK2 -> STAT1 (phosphorylation)
- STAT1 => NOS2
- LY96 --- TLR4
- TLR4 -> MYD88
- MYD88 -> IRAK1/IRAK4
- IRAK1/IRAK4 -> TRAF6
- TRAF6 -> the complex of TAB1/TAB2 + MAP3K7
- SOCS1 -| JAK1/JAK2 (binding/association)
- LAMC1 group (LAMC1, LAMB1, LAMA2, LAMA1, LAMA5, LAMA3, LAMA4, LAMB2, LAMB3, LAMB4, LAMC2, LAMC3) --- ITGA6/ITGB1
- HSPA1L group (HSPA1L, HSPA6, HSPA8, 102544230 [HSPA1_6_8]) --- TLR2
- TLR2 -> MYD88
- MAP3K7 -> MAP2K3/MAP2K6; CHUK/IKBKB/IKBKG (phosphorylation)
- MAP3K7 -> MAPK8/MAPK10/MAPK9; MAPK1/MAPK3 (phosphorylation, indirect effect)
- MAP2K3/MAP2K6 -> MAPK12 group (MAPK12, MAPK11, MAPK14, MAPK13) (phosphorylation)
- CHUK/IKBKB/IKBKG phosphorylates NFKBIA/NFKBIB
- NFKBIA/NFKBIB -+- NFKB1/RELA
- NFKB1/RELA => NOS2; IL12A/IL12B; TNF; BCL2/BCL2L1; BIRC2 group (BIRC2, BIRC3, XIAP, BIRC7)
- BIRC2 group -| CASP9; CASP3
- CASP9 -> CASP3
- TNF --- TNFRSF1A
- TNFRSF1A -> CASP8 (indirect effect)
- CASP8 -> CASP3
- CD40LG --- CD40
- CD40 => IL12A/IL12B (indirect effect)
- GNAI3 group (GNAI3, GNAI2, GNAI1, GNAO1) -> PIK3CG/PIK3R6/PIK3R5 (indirect effect)
- PIK3CG/PIK3R6/PIK3R5 -> PDPK1 via Phosphatidylinositol-3,4,5-trisphosphate
- PDPK1 -> AKT1/AKT3/AKT2 (phosphorylation)
- AKT1/AKT3/AKT2 -| BAD (phosphorylation)
- CYCS/102534683 [CYC] -> CASP9
- PPIF -> 102534719 [CCR5]
- 102534719 [CCR5] -> GNAI3 group
- GNAI3 group => IL12A/IL12B (indirect effect)
- ALOX5 is linked to Lipoxin A4 (relation type not given)
- IL10 --- IL10RA/IL10RB
- IL10RA/IL10RB --- JAK1/TYK2
- JAK1/TYK2 -> STAT3 (phosphorylation)
- STAT3 =| IL12A/IL12B (indirect effect)

Genes:
- ALOX5 (102544906): arachidonate 5-lipoxygenase isoform X2 [K00461; EC 1.13.11.34]
- BAD (102538813): bcl2-associated agonist of cell death isoform X2 [K02158]
- BCL2 (102538080): apoptosis regulator Bcl-2 [K02161]
- CASP3 (102541258): caspase-3 [K02187; EC 3.4.22.56]
- NFKB1 (102532161): nuclear factor NF-kappa-B p105 subunit isoform X1 [K02580]
- NFKBIB (102531744): LOW QUALITY PROTEIN: NF-kappa-B inhibitor beta [K02581]
- TNF (102541924): tumor necrosis factor [K03156]
- TNFRSF1A (102544341): tumor necrosis factor receptor superfamily member 1A [K03158]
- CD40 (102527375): tumor necrosis factor receptor superfamily member 5 isoform X1 [K03160]
- CD40LG (102531240): CD40 ligand [K03161]
- TRAF6 (102540938): TNF receptor-associated factor 6 [K03175; EC 2.3.2.27]
- HSPA1L (102526911): heat shock 70 kDa protein 1-like [K03283]
- HSPA6 (102533561): heat shock 70 kDa protein 6 [K03283]
- HSPA8 (102538935): heat shock cognate 71 kDa protein isoform X1 [K03283]
- 102544230: heat shock 70 kDa protein 1B [K03283]
- 102534719: C-C chemokine receptor type 5 [K04180]
- MAPK1 (102528720): mitogen-activated protein kinase 1 [K04371; EC 2.7.11.24]
- MAPK3 (102536713): mitogen-activated protein kinase 3 [K04371; EC 2.7.11.24]
- CASP8 (102542071): caspase-8 [K04398; EC 3.4.22.61]
- CASP9 (116282869): caspase-9-like [K04399; EC 3.4.22.62]
- TAB1 (102530894): TGF-beta-activated kinase 1 and MAP3K7-binding protein 1 [K04403]
- TAB2 (102534039): TGF-beta-activated kinase 1 and MAP3K7-binding protein 2 isoform X1 [K04404]
- MAP3K7 (102534059): mitogen-activated protein kinase kinase kinase 7 isoform X1 [K04427; EC 2.7.11.25]
- MAP2K3 (102530139): dual specificity mitogen-activated protein kinase kinase 3 isoform X2 [K04432; EC 2.7.12.2]
- MAP2K6 (102545165): dual specificity mitogen-activated protein kinase kinase 6 [K04433; EC 2.7.12.2]
- MAPK8 (102528221): mitogen-activated protein kinase 8 isoform X1 [K04440; EC 2.7.11.24]
- MAPK10 (102539859): mitogen-activated protein kinase 10 [K04440; EC 2.7.11.24]
- MAPK9 (102543430): mitogen-activated protein kinase 9 isoform X1 [K04440; EC 2.7.11.24]
- MAPK12 (102525219): mitogen-activated protein kinase 12 isoform X7 [K04441; EC 2.7.11.24]
- MAPK11 (102531650): mitogen-activated protein kinase 11 isoform X1 [K04441; EC 2.7.11.24]
- MAPK14 (102540698): mitogen-activated protein kinase 14 [K04441; EC 2.7.11.24]
- MAPK13 (102541290): mitogen-activated protein kinase 13 isoform X1 [K04441; EC 2.7.11.24]
- JAK2 (102544515): tyrosine-protein kinase JAK2 [K04447; EC 2.7.10.2]
- AKT1 (102526860): RAC-alpha serine/threonine-protein kinase isoform X1 [K04456; EC 2.7.11.1]
- AKT3 (102542031): RAC-gamma serine/threonine-protein kinase isoform X1 [K04456; EC 2.7.11.1]
- AKT2 (102546009): RAC-beta serine/threonine-protein kinase isoform X1 [K04456; EC 2.7.11.1]
- CHUK (102534431): LOW QUALITY PROTEIN: inhibitor of nuclear factor kappa-B kinase subunit alpha [K04467; EC 2.7.11.10]
- GNAO1 (102532808): guanine nucleotide-binding protein G(o) subunit alpha isoform X1 [K04534]
- BCL2L1 (102530957): bcl-2-like protein 1 isoform X1 [K04570]
- GNAI3 (102525399): guanine nucleotide-binding protein G(i) subunit alpha [K04630]
- GNAI2 (102541755): guanine nucleotide-binding protein G(i) subunit alpha-2 [K04630]
- GNAI1 (102543440): guanine nucleotide-binding protein G(i) subunit alpha-1 isoform X1 [K04630]
- IFNG (102534412): interferon gamma [K04687]
- STAT3 (102541847): signal transducer and activator of transcription 3 isoform X1 [K04692]
- SOCS1 (102526023): suppressor of cytokine signaling 1 [K04694]
- XIAP (102540218): E3 ubiquitin-protein ligase XIAP isoform X2 [K04725; EC 2.3.2.27]
- MYD88 (102538305): myeloid differentiation primary response protein MyD88 isoform X1 [K04729]
- IRAK1 (102529835): interleukin-1 receptor-associated kinase 1 [K04730; EC 2.7.11.1]
- IRAK4 (102544486): interleukin-1 receptor-associated kinase 4 [K04733; EC 2.7.11.1]
- NFKBIA (102524630): NF-kappa-B inhibitor alpha [K04734]
- RELA (102540197): transcription factor p65 isoform X1 [K04735]
- IFNGR1 (102545778): interferon gamma receptor 1 isoform X1 [K05132]
- IFNGR2 (102531183): interferon gamma receptor 2 [K05133]
- IL10RA (102544600): interleukin-10 receptor subunit alpha [K05134]
- IL10RB (102530156): interleukin-10 receptor subunit beta [K05135]
- LY96 (102540308): lymphocyte antigen 96 [K05400]
- IL12A (102530946): interleukin-12 subunit alpha [K05406]
- IL12B (102543998): interleukin-12 subunit beta [K05425]
- IL10 (102537608): interleukin-10 [K05443]
- LAMC1 (102539363): laminin, gamma 1 [K05635]
- LAMB1 (102540771): laminin, beta 1 [K05636]
- LAMA2 (102533633): laminin, alpha 1/2 [K05637]
- LAMA1 (102539689): laminin, alpha 1/2 [K05637]
- ITGB1 (102541402): integrin beta-1 isoform X2 [K05719]
- LAMA5 (102529161): laminin, alpha 3/5 [K06240]
- LAMA3 (102534754): laminin, alpha 3/5 [K06240]
- LAMA4 (102539668): laminin, alpha 4 [K06241]
- LAMB2 (102531967): laminin, beta 2 [K06243]
- LAMB3 (102545608): laminin, beta 3 [K06244]
- LAMB4 (102536540): laminin, beta 4 [K06245]
- LAMC2 (102539118): laminin, gamma 2 [K06246]
- LAMC3 (102530944): laminin, gamma 3 [K06247]
- PDPK1 (102528174): 3-phosphoinositide-dependent protein kinase 1 isoform X1 [K06276; EC 2.7.11.1]
- ITGA6 (102530310): integrin alpha-6 isoform X1 [K06485]
- 102532423: LOW QUALITY PROTEIN: HLA class II histocompatibility antigen, DP alpha 1 chain [K06752]
- 102532668: HLA class II histocompatibility antigen, DO alpha chain [K06752]
- 102532908: HLA class II histocompatibility antigen, DM alpha chain isoform X2 [K06752]
- 102533164: HLA class II histocompatibility antigen, DM beta chain [K06752]
- 102533644: rano class II histocompatibility antigen, A beta chain-like [K06752]
- 102534820: SLA class II histocompatibility antigen, DQ haplotype D alpha chain [K06752]
- 102535226: HLA class II histocompatibility antigen, DO beta chain-like [K06752]
- 102536963: mamu class II histocompatibility antigen, DR alpha chain [K06752]
- 102537458: LOW QUALITY PROTEIN: SLA class II histocompatibility antigen, DQ haplotype D alpha chain-like [K06752]
- 102537705: DLA class II histocompatibility antigen, DR-1 beta chain-like [K06752]
- 116284686: DLA class II histocompatibility antigen, DR-1 beta chain-like [K06752]
- IKBKB (102528824): inhibitor of nuclear factor kappa-B kinase subunit beta isoform X1 [K07209; EC 2.7.11.10]
- IKBKG (102541871): NF-kappa-B essential modulator isoform X1 [K07210]
- 102534683: cytochrome c, testis-specific [K08738]
- CYCS (102535382): cytochrome c [K08738]
- PPIF (102525135): peptidyl-prolyl cis-trans isomerase F, mitochondrial [K09565; EC 5.2.1.8]
- TLR2 (102525227): toll-like receptor 2 [K10159]
- TLR4 (102529688): toll-like receptor 4 isoform X1 [K10160]
- JAK1 (102544505): tyrosine-protein kinase JAK1 [K11217; EC 2.7.10.2]
- TYK2 (102528960): non-receptor tyrosine-protein kinase TYK2 isoform X1 [K11219; EC 2.7.10.2]
- STAT1 (102544679): signal transducer and activator of transcription 1-alpha/beta isoform X5 [K11220]
- LDLR (102533667): low-density lipoprotein receptor isoform X1 [K12473]
- NOS2 (102534932): nitric oxide synthase, inducible isoform X2 [K13241; EC 1.14.13.39]
- TGFB1 (102539136): transforming growth factor beta-1 proprotein precursor [K13375]
- TGFB2 (102543548): transforming growth factor beta-2 proprotein isoform X1 [K13376]
- TGFB3 (102534848): transforming growth factor beta-3 proprotein [K13377]
- BIRC2 (102530205): baculoviral IAP repeat-containing protein 2 [K16060]
- BIRC3 (102539995): baculoviral IAP repeat-containing protein 3 [K16060]
- BIRC7 (102526047): baculoviral IAP repeat-containing protein 7/8 [K16061]
- PIK3CG (102538381): phosphatidylinositol 4,5-bisphosphate 3-kinase catalytic subunit gamma isoform isoform X2 [K21289; EC 2.7.1.153]
- PIK3R6 (102529918): phosphoinositide-3-kinase regulatory subunit 5/6 [K21290]
- PIK3R5 (102544745): phosphoinositide-3-kinase regulatory subunit 5/6 [K21290]
